Pathway: O-Antigen nucleotide sugar biosynthesis - Niabella defluvii
KEGG pathway ndf00541
Organism: Niabella defluvii (Prokaryotes > Bacteria > Bacteroidota > Niabella)
The steps and any description are KEGG's general ones. This genome's genes are matched to them by orthology.
Only part of this genome's gene assignments is listed here.
Class: Metabolism > Glycan biosynthesis and metabolism

Reactions:
* D-glycero-beta-D-manno-Heptose 1-phosphate => ADP-D-glycero-beta-D-manno-heptose. ATP + D-glycero-beta-D-manno-Heptose 1-phosphate <=> Diphosphate + ADP-D-glycero-beta-D-manno-heptose (R05644, EC 2.7.7.70). Catalysed by D-glycero-beta-D-manno-heptose 1-phosphate adenylyltransferase: rfaE2 (KRR40_31425).
* D-Arabinose 5-phosphate => 3-Deoxy-D-manno-octulosonate 8-phosphate. 3-Deoxy-D-manno-octulosonate 8-phosphate + Orthophosphate <=> Phosphoenolpyruvate + D-Arabinose 5-phosphate + H2O (R03254, EC 2.5.1.55). Catalysed by 2-dehydro-3-deoxyphosphooctonate aldolase (KDO 8-P synthase): KRR40_29895.
* D-Mannose 1-phosphate <=> GDP-mannose. GTP + D-Mannose 1-phosphate <=> Diphosphate + GDP-mannose (R00885, EC 2.7.7.13). Catalysed by mannose-1-phosphate guanylyltransferase: KRR40_16060.
